Lipopolysaccharide biosynthesis in Salmonella enterica subsp. arizonae

Class: Bacterial outer membrane biogenesis. Proteins placed by automatic annotation (unreviewed entries).

Member: 3-deoxy-manno-octulosonate-8-phosphatase (EC 3.1.3.45). Genes: kdsC (NCTC7307_00627, A0A2X4SXR5)
  3-deoxy-alpha-D-manno-2-octulosonate-8-phosphate + H2O = 3-deoxy-alpha-D-manno-oct-2-ulosonate + phosphate [RHEA:11500]
Member: 3-deoxy-8-phosphooctulonate synthase (EC 2.5.1.55). Genes: kdsA (NCTC7307_02637, A0A2X4T9G6)
  D-arabinose 5-phosphate + phosphoenolpyruvate + H2O = 3-deoxy-alpha-D-manno-2-octulosonate-8-phosphate + phosphate [RHEA:14053]
Member: Kdo2-lipid IVA acyltransferase (EC 2.3.1.241). Genes: htrB_2 (NCTC7307_03414, A0A2X4TE08)
  an alpha-Kdo-(2->4)-alpha-Kdo-(2->6)-lipid IVA + a fatty acyl-[ACP] = an alpha-Kdo-(2->4)-alpha-Kdo-(2->6)-(acyl)-lipid IVA + holo-[ACP] [RHEA:69396]
Member: acyl-Kdo2-lipid IVA acyltransferase (EC 2.3.1.243). Genes: msbB (NCTC7307_02487, A0A2X4T8Y6)
  an alpha-Kdo-(2->4)-alpha-Kdo-(2->6)-(acyl)-lipid IVA + a fatty acyl-[ACP] = an alpha-Kdo-(2->4)-alpha-Kdo-(2->6)-lipid A + holo-[ACP] [RHEA:69400]
Member: Kdo2-lipid IVA palmitoleoyltransferase (EC 2.3.1.242). Genes: htrB_1 (NCTC7307_01713, A0A2X4TLC9)
  an alpha-Kdo-(2->4)-alpha-Kdo-(2->6)-lipid IVA + a fatty acyl-[ACP] = an acyl-alpha-Kdo-(2->4)-alpha-Kdo-(2->6)-lipid IVA + holo-[ACP] [RHEA:74287]
Member: Kdo2-lipid A phosphotransferase (EC 2.7.4.29). Genes: yeiU (NCTC7307_01962, A0A2X4T6C2)
  an alpha-Kdo-(2->4)-alpha-Kdo-(2->6)-lipid A + di-trans,octa-cis-undecaprenyl diphosphate = an alpha-D-Kdo-(2->4)-alpha-D-Kdo-(2->6)-lipid A 1-diphosphate + di-trans,octa-cis-undecaprenyl phosphate [RHEA:74291]
